Nutrient uptake > phosphorus assimilation > phosphate homeostasis > E3 ubiquitin ligase (NLA)
Zea mays, MapMan bin assignment (PLAZA 5.0)

Identifier: 25.3.3.2
Parent bin: Nutrient uptake > phosphorus assimilation > phosphate homeostasis

Genes assigned to this bin (1):
- LOC100274874 (uncharacterized LOC100274874)
